One subsystem of EMBL GEMs Lampropedia hyalina DSM 16112, a genome-scale metabolic model of Lampropedia hyalina DSM 16112: 7 reactions and 2 genes.
The model file names no subsystems; reactions are grouped by the subsystem or pathway that their identifiers have in BiGG, VMH, KEGG or MetaCyc, so a group may be only a fragment of its pathway.

1. Benzoylsuccinyl-CoA thiolase
   CoA + 4 H+ + O-Succinylbenzoyl-CoA ⇌ Succinyl-CoA + Benzoyl-CoA  (cytosol)

2. Succinyl:benzoate CoA transferase
   4 H+ + Succinyl-CoA + Benzoate ⇌ Succinate + Benzoyl-CoA  (cytosol)
   Genes: WP_073357113.1

3. Succinyl:4-hydroxybenzoate CoA transferase
   4-Hydroxybenzoate + Succinyl-CoA ⇌ Succinate + 4 hydroxybenoyl CoA  (cytosol)
   Genes: WP_073357113.1

4. Benzyl alcohol dehydrogenase, EC 1.1.1.90
   NAD+ + Benzyl alcohol ⇌ H+ + NADH + Benzaldehyde  (cytosol)

5. Benzaldehyde dehydrogenase, EC 1.2.1.29
   H2O + NAD+ + Benzaldehyde → 2 H+ + NADH + Benzoate  (cytosol)

6. VNDH 2, EC 1.2.1.64
   H2O + NAD+ + 4-Hydroxybenzaldehyde → 4-Hydroxybenzoate + 2 H+ + NADH  (cytosol)
   Genes: WP_073353972.1

7. 4-hydroxybenzoate--coenzyme A ligase, EC 6.2.1.27
   4-Hydroxybenzoate + ATP + CoA → AMP + Diphosphate + 4 hydroxybenoyl CoA  (cytosol)

Subsystem: Aromatic Compound degradation